Protein lipoylation via endogenous pathway in Halomonas aestuarii

Class: Protein modification. Proteins placed by automatic annotation (unreviewed entries).

Sub-pathway: protein N(6)-(lipoyl)lysine from octanoyl-[acyl-carrier-protein]
Step 1 of 2: lipoyl(octanoyl) transferase (EC 2.3.1.181). Genes: lipB (BOX17_13885, A0A1J0VIU0)
  octanoyl-[ACP] + L-lysyl-[protein] = N(6)-octanoyl-L-lysyl-[protein] + holo-[ACP] + H(+) [RHEA:17665]
Step 2 of 2: lipoyl synthase (EC 2.8.1.8). Genes: lipA (BOX17_13890, A0A1J0VIT8)
  [[Fe-S] cluster scaffold protein carrying a second [4Fe-4S](2+) cluster] + N(6)-octanoyl-L-lysyl-[protein] + 2 oxidized [2Fe-2S]-[ferredoxin] + 2 S-adenosyl-L-methionine + 4 H(+) = [[Fe-S] cluster scaffold protein] + N(6)-[(R)-dihydrolipoyl]-L-lysyl-[protein] + 4 Fe(3+) + 2 hydrogen sulfide + 2 5'-deoxyadenosine + 2 L-methionine + 2 reduced [2Fe-2S]-[ferredoxin] [RHEA:16585]
